UMP biosynthesis via de novo pathway in Faecalibacterium langellae

Class: Pyrimidine metabolism. Proteins placed by automatic annotation (unreviewed entries).

Sub-pathway: (S)-dihydroorotate from bicarbonate
Step 1 of 3: carbamoyl-phosphate synthase (glutamine-hydrolyzing) (EC 6.3.5.5); glutaminase (EC 3.5.1.2). Genes: carA (CGS46_08840, A0A2A6ZAP8)
  hydrogencarbonate + L-glutamine + 2 ATP + H2O = carbamoyl phosphate + L-glutamate + 2 ADP + phosphate + 2 H(+) [RHEA:18633]
  L-glutamine + H2O = L-glutamate + NH4(+) [RHEA:15889]
Step 1 of 3: carbamoyl-phosphate synthase (glutamine-hydrolyzing) (EC 6.3.5.5); carbamoyl-phosphate synthase (ammonia) (EC 6.3.4.16). Genes: carB (CGS46_08845, A0A2A6ZAN5)
  hydrogencarbonate + L-glutamine + 2 ATP + H2O = carbamoyl phosphate + L-glutamate + 2 ADP + phosphate + 2 H(+) [RHEA:18633]
  hydrogencarbonate + NH4(+) + 2 ATP = carbamoyl phosphate + 2 ADP + phosphate + 2 H(+) [RHEA:18029]
Step 2 of 3: aspartate carbamoyltransferase (EC 2.1.3.2). Genes: pyrB (CGS46_12110, A0A2A6Z7E3), pyrB (CGS46_09425, A0A2A6ZRD4)
  carbamoyl phosphate + L-aspartate = N-carbamoyl-L-aspartate + phosphate + H(+) [RHEA:20013]

Sub-pathway: orotate from (S)-dihydroorotate (NAD(+) route)
Step 1 of 1: dihydroorotate dehydrogenase (NAD(+)) (EC 1.3.1.14). Genes: pyrD (CGS46_08830, A0A2A6ZAM4)
  (S)-dihydroorotate + NAD(+) = orotate + NADH + H(+) [RHEA:13513]
  (S)-dihydroorotate + A = orotate + AH2 [RHEA:18073]

Sub-pathway: UMP from orotate
Step 2 of 2: orotidine-5'-phosphate decarboxylase (EC 4.1.1.23). Genes: pyrF (CGS46_08820, A0A2A6ZAQ1)
  orotidine 5'-phosphate + H(+) = UMP + CO2 [RHEA:11596]

Not placed at a step:
Other members. Genes: pyrK (CGS46_08825, A0A2A6ZAM0), pyrE (CGS46_08835, A0A2A6ZAQ0)
